Organism: Shimia litoralis. Proteins placed by automatic annotation (unreviewed entries).

Member: glucosamine-1-phosphate N-acetyltransferase (EC 2.3.1.157); UDP-N-acetylglucosamine diphosphorylase (EC 2.7.7.23). Genes: glmU (FAP39_03845, A0A4U7N765)
  alpha-D-glucosamine 1-phosphate + acetyl-CoA = N-acetyl-alpha-D-glucosamine 1-phosphate + CoA + H(+) [RHEA:13725]
  N-acetyl-alpha-D-glucosamine 1-phosphate + UTP + H(+) = UDP-N-acetyl-alpha-D-glucosamine + diphosphate [RHEA:13509]

Pathway: LPS lipid A biosynthesis (bacterial outer membrane biogenesis) in Shimia litoralis.
